Oxidative phosphorylation in Corynebacterium haematomassiliense

Class: Energy metabolism. Proteins placed by automatic annotation (unreviewed entries).

Member: cytochrome-c oxidase (EC 7.1.1.9). Genes: ctaD (H0193_05990, A0A7W2EAY1)
  4 Fe(II)-[cytochrome c] + O2 + 8 H(+)(in) = 4 Fe(III)-[cytochrome c] + 2 H2O + 4 H(+)(out) [RHEA:11436]
